Organism: Erigeron canadensis
Source: MapMan bin assignment (PLAZA 5.0)

Genes assigned to this bin (1):
- ECA236G1793

MapMan bin: Cellular respiration > tricarboxylic acid cycle > fumarase
Identifier: 2.3.7
Parent bin: Cellular respiration > tricarboxylic acid cycle
